Pathway: Base excision repair - Salicibibacter kimchii
KEGG pathway rue03410
Organism: Salicibibacter kimchii (Prokaryotes > Bacteria > Bacilli > Salicibibacter)
Genes are placed on KEGG's reference pathway by orthology. The organism may not use every step.
Only part of this genome's gene assignments is listed here.
Class: Genetic Information Processing > Replication and repair

Genes
DT065_00850: deoxyribonuclease IV [K01151; EC 3.1.21.2]
DT065_12175: DNA-3-methyladenine glycosylase 2 family protein [K01247; EC 3.2.2.21]
DT065_17160: NAD-dependent DNA ligase LigA [K01972; EC 6.5.1.2]
DT065_07465: DNA polymerase I [K02335; EC 2.7.7.7]
mutY (DT065_17730): A/G-specific adenine glycosylase [K03575; EC 3.2.2.31]
DT065_10785: uracil-DNA glycosylase [K03648; EC 3.2.2.27]
DT065_02515: DNA-3-methyladenine glycosylase [K03652; EC 3.2.2.21]
recJ (DT065_18445): single-stranded-DNA-specific exonuclease [K07462; EC 3.1.-.-]
mutM (DT065_07460): DNA-formamidopyrimidine glycosylase [K10563; EC 3.2.2.23, 4.2.99.18]
nth (DT065_02035): endonuclease III [K10773; EC 3.2.2.-, 4.2.99.18]
DT065_10280: uracil-DNA glycosylase [K21929; EC 3.2.2.27]
